Organism: Amaricoccus macauensis. Proteins placed by automatic annotation (unreviewed entries).

Member: lipid IVA 3-deoxy-D-manno-octulosonic acid transferase (EC 2.4.99.12). Genes: HNP73_002337 (A0A840ST77)
  lipid IVA (E. coli) + CMP-3-deoxy-beta-D-manno-octulosonate = alpha-Kdo-(2->6)-lipid IVA (E. coli) + CMP + H(+) [RHEA:28066]

Pathway: LPS core biosynthesis (bacterial outer membrane biogenesis) in Amaricoccus macauensis.
